One subsystem of EMBL GEMs Dermabacter vaginalis AD1 86, a genome-scale metabolic model of Dermabacter vaginalis AD1 86: 91 reactions and 37 genes.
The model file names no subsystems; reactions are grouped by the subsystem or pathway that their identifiers have in BiGG, VMH, KEGG or MetaCyc, so a group may be only a fragment of its pathway.

1. 2',3'-cyclic-nucleotide phosphodiesterase (UMP) (periplasm), EC 3.1.4.16
   2',3'-Cyclic UMP + H2O -> 3'-UMP + H+  (periplasm)
   Genes: WP_065246984.1

2. 3'-nucleotidase (UMP) (periplasm), EC 3.1.3.6
   3'-UMP + H2O -> Phosphate + Uridine  (periplasm)
   Genes: WP_065246984.1

3. 2',3'-cyclic-nucleotide phosphodiesterase (CMP) (periplasm), EC 3.1.4.16
   2',3'-Cyclic CMP + H2O -> 3'-cmp + H+  (periplasm)
   Genes: WP_065246984.1

4. 3'-nucleotidase (CMP) (periplasm), EC 3.1.3.6
   3'-cmp + H2O -> Cytidine + Phosphate  (periplasm)
   Genes: WP_065246984.1

5. 2',3'-cyclic-nucleotide phosphodiesterase (AMP) (periplasm), EC 3.1.4.16
   2',3'-Cyclic AMP + H2O -> 3'-AMP + H+  (periplasm)
   Genes: WP_065246984.1

6. 3'-nucleotidase (AMP) (periplasm), EC 3.1.3.6
   3'-AMP + H2O -> Adenosine + Phosphate  (periplasm)
   Genes: WP_065246984.1

7. 2',3'-cyclic-nucleotide phosphodiesterase (GMP) (periplasm), EC 3.1.4.16
   2',3'-Cyclic GMP + H2O -> 3'-GMP + H+  (periplasm)
   Genes: WP_065246984.1

8. 3'-nucleotidase (GMP) (periplasm), EC 3.1.3.6
   3'-GMP + H2O -> Guanosine + Phosphate  (periplasm)
   Genes: WP_065246984.1

9. Adenylate kinase, EC 2.7.4.3
   AMP + ATP <-> 2 ADP  (cytosol)
   Genes: WP_065247401.1

10. Adentylate kinase (GTP), EC 2.7.4.4
   AMP + GTP <-> ADP + GDP  (cytosol)
   Genes: WP_065247401.1

11. Ap4A synthetase, EC 2.7.7
   2 ATP + H+ -> P1,P4-Bis(5'-adenosyl) tetraphosphate + Diphosphate  (cytosol)
   Genes: WP_065247272.1

12. Ap4A hydrolase, EC 3.6.1.41
   P1,P4-Bis(5'-adenosyl) tetraphosphate + H2O -> 2 ADP + 2 H+  (cytosol)

13. ATP amine hydrolysis (spontaneous), EC 3.5.4.18
   ATP + H+ + H2O -> ITP + Ammonium  (cytosol)
   Genes: none (spontaneous)

14. Adentylate kinase (ITP)
   AMP + ITP <-> ADP + IDP  (cytosol)
   Genes: WP_065247401.1

15. Nucleoside-triphosphatase (ITP), EC 3.6.1.5
   H2O + ITP -> H+ + IDP + Phosphate  (cytosol)
   Genes: WP_065248780.1

16. Nucleoside triphosphate pyrophosphorylase (itp), EC 3.6.1.8
   H2O + ITP -> H+ + IMP + Diphosphate  (cytosol)
   Genes: WP_065248082.1 or WP_065248724.1

17. Cytosine deaminase, EC 3.5.4.1
   Cytosine + H+ + H2O -> Ammonium + Uracil  (cytosol)
   Genes: WP_065247028.1 or WP_065247103.1

18. Deoxyuridine phosphorylase, EC 2.4.2.4
   Deoxyuridine + Phosphate <-> 2-Deoxy-D-ribose 1-phosphate + Uracil  (cytosol)
   Genes: WP_065247600.1

19. Purine-nucleoside phosphorylase (Deoxyadenosine), EC 2.4.2.1
   Deoxyadenosine + Phosphate <-> 2-Deoxy-D-ribose 1-phosphate + Adenine  (cytosol)
   Genes: WP_065247600.1 or WP_065248148.1

20. Purine-nucleoside phosphorylase (Deoxyguanosine), EC 2.4.2.4
   Deoxyguanosine + Phosphate <-> 2-Deoxy-D-ribose 1-phosphate + Guanine  (cytosol)
   Genes: WP_065247600.1 or WP_065248148.1

21. Purine-nucleoside phosphorylase (Deoxyinosine), EC 2.4.2.4
   Deoxyinosine + Phosphate <-> 2-Deoxy-D-ribose 1-phosphate + Hypoxanthine  (cytosol)
   Genes: WP_065247600.1 or WP_065248148.1

22. Thymidine phosphorylase, EC 2.4.2.4
   Phosphate + Thymidine <-> 2-Deoxy-D-ribose 1-phosphate + Thymine  (cytosol)
   Genes: WP_065248151.1

23. Hypoxanthine phosphoribosyltransferase (Hypoxanthine), EC 2.4.2.8
   Hypoxanthine + 5-Phospho-alpha-D-ribose 1-diphosphate -> IMP + Diphosphate  (cytosol)
   Genes: WP_065247483.1 or WP_065248718.1

24. Purine-nucleoside phosphorylase (Inosine), EC 2.4.2.15
   Inosine + Phosphate <-> Hypoxanthine + Alpha-D-Ribose 1-phosphate  (cytosol)
   Genes: WP_065247600.1 or WP_065248148.1

25. Purine-nucleoside phosphorylase (Adenosine), EC 2.4.2.1
   Adenosine + Phosphate <-> Adenine + Alpha-D-Ribose 1-phosphate  (cytosol)
   Genes: WP_065247600.1 or WP_065248148.1

26. Adenine phosphoribosyltransferase, EC 2.4.2.8
   Adenine + 5-Phospho-alpha-D-ribose 1-diphosphate -> AMP + Diphosphate  (cytosol)
   Genes: WP_065247698.1

27. Purine-nucleoside phosphorylase (Guanosine), EC 2.4.2.15
   Guanosine + Phosphate <-> Guanine + Alpha-D-Ribose 1-phosphate  (cytosol)
   Genes: WP_065247600.1 or WP_065248148.1

28. Guanine phosphoribosyltransferase, EC 2.4.2.8
   Guanine + 5-Phospho-alpha-D-ribose 1-diphosphate -> GMP + Diphosphate  (cytosol)
   Genes: WP_065247483.1 or WP_065247698.1 or WP_065248718.1

29. Guanylate kinase (GMP:ATP), EC 2.7.4.8
   ATP + GMP <-> ADP + GDP  (cytosol)
   Genes: WP_065247875.1 or WP_065248416.1

30. 5'-nucleotidase (GMP), EC 3.1.3.5
   GMP + H2O -> Guanosine + Phosphate  (cytosol)
   Genes: WP_065246984.1

31. Purine-nucleoside phosphorylase (Xanthosine), EC 2.4.2.1
   Phosphate + Xanthosine <-> Alpha-D-Ribose 1-phosphate + Xanthine  (cytosol)
   Genes: WP_065247600.1 or WP_065248148.1

32. Pyrimidine-nucleoside phosphorylase (uracil), EC 2.4.2.3
   Phosphate + Uridine <-> Alpha-D-Ribose 1-phosphate + Uracil  (cytosol)

33. Uracil phosphoribosyltransferase, EC 2.4.2.9
   5-Phospho-alpha-D-ribose 1-diphosphate + Uracil -> Diphosphate + UMP  (cytosol)
   Genes: WP_065247102.1 or WP_065247877.1

34. 5'-nucleotidase (UMP), EC 3.1.3.5
   H2O + UMP -> Phosphate + Uridine  (cytosol)
   Genes: WP_065246984.1

35. UMP kinase, EC 2.7.4.4
   ATP + UMP <-> ADP + UDP  (cytosol)
   Genes: WP_065247839.1 or WP_065248248.1

36. Xanthine dehydrogenase, EC 1.17.1.4
   H2O + Nicotinamide adenine dinucleotide + Xanthine -> H+ + Nicotinamide adenine dinucleotide - reduced + Urate  (cytosol)
   Genes: WP_065248279.1

37. Xanthine phosphoribosyltransferase, EC 2.4.2.8
   5-Phospho-alpha-D-ribose 1-diphosphate + Xanthine -> Diphosphate + Xanthosine 5'-phosphate  (cytosol)
   Genes: WP_065247483.1

38. 5'-nucleotidase (XMP), EC 3.1.3.5
   H2O + Xanthosine 5'-phosphate -> Phosphate + Xanthosine  (cytosol)
   Genes: WP_065246984.1

39. Cytidylate kinase (CMP), EC 2.7.4.25
   ATP + CMP <-> ADP + CDP  (cytosol)
   Genes: WP_065247839.1

40. Nucleoside-diphosphate kinase (ATP:CDP), EC 2.7.4.6
   ATP + CDP <-> ADP + CTP  (cytosol)
   Genes: WP_065248271.1

41. Nucleoside-triphosphatase (CTP), EC 3.6.1.5
   CTP + H2O -> CDP + H+ + Phosphate  (cytosol)
   Genes: WP_065248780.1

42. Ribonucleoside-diphosphate reductase (CDP), EC 1.17.4.1
   CDP + Reduced thioredoxin -> DCDP + H2O + Oxidized thioredoxin  (cytosol)
   Genes: WP_065248337.1 and WP_065248345.1

43. Cytidylate kinase (dCMP), EC 2.7.4.25
   ATP + DCMP <-> ADP + DCDP  (cytosol)
   Genes: WP_065247839.1

44. Nucleoside-diphosphate kinase (ATP:dCDP), EC 2.7.4.6
   ATP + DCDP <-> ADP + DCTP  (cytosol)
   Genes: WP_065248271.1

45. DCTP deaminase, EC 3.5.4.13
   DCTP + H+ + H2O -> DUTP + Ammonium  (cytosol)
   Genes: WP_065248365.1

46. DUTP diphosphatase, EC 3.6.1.23
   DUTP + H2O -> DUMP + H+ + Diphosphate  (cytosol)
   Genes: WP_065248724.1 or WP_082991107.1

47. 5'-nucleotidase (dUMP), EC 3.1.3.89
   DUMP + H2O -> Deoxyuridine + Phosphate  (cytosol)
   Genes: WP_065246984.1

48. Deoxyuridine kinase (ATP:Deoxyuridine), EC 2.7.1.21
   ATP + Deoxyuridine -> ADP + DUMP + H+  (cytosol)
   Genes: WP_016664435.1

49. Uridylate kinase (dUMP), EC 2.7.4.9
   ATP + DUMP <-> ADP + DUDP  (cytosol)
   Genes: WP_065247839.1 or WP_065248428.1

50. Nucleoside-diphosphate kinase (ATP:dUDP), EC 2.7.4.6
   ATP + DUDP <-> ADP + DUTP  (cytosol)
   Genes: WP_065248271.1

51. Nucleoside triphosphate pyrophosphorylase (dctp), EC 3.6.1.65
   DCTP + H2O -> DCMP + H+ + Diphosphate  (cytosol)
   Genes: WP_065248724.1 or WP_082991214.1

52. 5'-nucleotidase (dCMP), EC 3.1.3.89
   DCMP + H2O -> Deoxycytidine + Phosphate  (cytosol)
   Genes: WP_065246984.1

53. Nucleoside triphosphate pyrophosphorylase (ctp), EC 3.6.1.8
   CTP + H2O -> CMP + H+ + Diphosphate  (cytosol)
   Genes: WP_065248724.1 or WP_082991214.1

54. Ribonucleoside triphosphate reductase  CTP, EC 1.17.4.2
   CTP + Reduced thioredoxin -> DCTP + H2O + Oxidized thioredoxin  (cytosol)
   Genes: WP_065247274.1

55. GTP diphosphohydrolase, EC 3.6.1.5
   GTP + 2 H2O -> GMP + 2 H+ + 2 Phosphate  (cytosol)
   Genes: WP_065248728.1

56. GTP amine hydrolysis (spontaneous)
   GTP + H+ + H2O -> Ammonium + XTP  (cytosol)
   Genes: none (spontaneous)

57. Nucleoside triphosphate pyrophosphorylase (xtp), EC 3.6.1.66
   H2O + XTP -> H+ + Diphosphate + Xanthosine 5'-phosphate  (cytosol)
   Genes: WP_065248082.1

58. Nucleoside-diphosphate kinase (ATP:GDP), EC 2.7.4.6
   ATP + GDP <-> ADP + GTP  (cytosol)
   Genes: WP_065248271.1

59. Nucleoside-diphosphate kinase (ATP:UDP), EC 2.7.4.6
   ATP + UDP <-> ADP + UTP  (cytosol)
   Genes: WP_065248271.1

60. Nucleoside triphosphate pyrophosphorylase (utp), EC 3.6.1.8
   H2O + UTP -> H+ + Diphosphate + UMP  (cytosol)
   Genes: WP_065248724.1

61. Ribonucleoside triphosphate reductase  UTP, EC 1.17.4.2
   Reduced thioredoxin + UTP -> DUTP + H2O + Oxidized thioredoxin  (cytosol)
   Genes: WP_065247274.1

62. Nicotinate-nucleotide adenylyltransferase, EC 2.7.7.18
   ATP + H+ + Nicotinate D-ribonucleotide <-> Deamino-NAD+ + Diphosphate  (cytosol)
   Genes: WP_082991111.1

63. 5'-nucleotidase (UMP), EC 3.1.3.5
   H2O + UMP -> Phosphate + Uridine  (periplasm)
   Genes: WP_065247166.1

64. 5'-nucleotidase (CMP), EC 3.1.3.91
   CMP + H2O -> Cytidine + Phosphate  (cytosol)
   Genes: WP_065246984.1

65. Cytidine deaminase, EC 3.5.4.5
   Cytidine + H+ + H2O -> Ammonium + Uridine  (cytosol)
   Genes: WP_065248152.1

66. ATP:cytidine 5'-phosphotransferase, EC 2.7.1.48
   ATP + Cytidine -> ADP + CMP + H+  (cytosol)

67. 5'-nucleotidase (AMP), EC 3.1.3.5
   AMP + H2O -> Adenosine + Phosphate  (cytosol)
   Genes: WP_065246984.1

68. Adenosine deaminase, EC 3.5.4.4
   Adenosine + H+ + H2O -> Inosine + Ammonium  (cytosol)
   Genes: WP_065247365.1 or WP_065248533.1

69. Adenosine kinase, EC 2.7.1.74
   Adenosine + ATP -> ADP + AMP + H+  (cytosol)
   Genes: WP_065247401.1

70. Nucleoside-triphosphatase (GTP), EC 3.6.5.6
   GTP + H2O -> GDP + H+ + Phosphate  (cytosol)
   Genes: WP_065248780.1

71. Nucleoside triphosphate pyrophosphorylase (gtp), EC 3.6.1.8
   GTP + H2O -> GMP + H+ + Diphosphate  (cytosol)
   Genes: WP_065248724.1

72. Nucleoside triphosphate pyrophosphorylase (atp), EC 3.6.1.8
   ATP + H2O -> AMP + H+ + Diphosphate  (cytosol)
   Genes: WP_065248724.1

73. Nucleoside triphosphate tripolyhydrolase
   GTP + H2O -> Guanosine + Inorganic triphosphate  (cytosol)
   Genes: WP_065247745.1

74. Ribonucleoside-diphosphate reductase (GDP), EC 1.17.4.1
   GDP + Reduced thioredoxin -> DGDP + H2O + Oxidized thioredoxin  (cytosol)
   Genes: WP_065248337.1 and WP_065248345.1

75. Deoxyguanylate kinase (dGMP:ATP), EC 2.7.4.8
   ATP + DGMP <-> ADP + DGDP  (cytosol)
   Genes: WP_065247875.1 or WP_065248416.1

76. Nucleoside-diphosphate kinase (ATP:dGDP), EC 2.7.4.6
   ATP + DGDP <-> ADP + DGTP  (cytosol)
   Genes: WP_065248271.1

77. Nucleoside triphosphate pyrophosphorylase (dgtp), EC 3.6.1.19
   DGTP + H2O -> DGMP + H+ + Diphosphate  (cytosol)
   Genes: WP_065248724.1

78. 5'-nucleotidase (dGMP), EC 3.1.3.89
   DGMP + H2O -> Deoxyguanosine + Phosphate  (cytosol)
   Genes: WP_065246984.1

79. Nucleoside triphosphate tripolyhydrolase, EC 3.1.5.1
   DGTP + H2O -> Deoxyguanosine + Inorganic triphosphate  (cytosol)
   Genes: WP_065247745.1

80. Ribonucleoside triphosphate reductase  ATP, EC 1.17.4.2
   ATP + Reduced thioredoxin -> DATP + H2O + Oxidized thioredoxin  (cytosol)
   Genes: WP_065247274.1

81. Nucleoside-diphosphate kinase (ATP:dADP), EC 2.7.4.6
   ATP + DADP <-> ADP + DATP  (cytosol)
   Genes: WP_065248271.1

82. Nucleoside triphosphate pyrophosphorylase (datp), EC 3.6.1.19
   DATP + H2O -> DAMP + H+ + Diphosphate  (cytosol)
   Genes: WP_065248724.1

83. Deoxyadenylate kinase, EC 2.7.4.3
   ATP + DAMP <-> ADP + DADP  (cytosol)
   Genes: WP_065247401.1

84. 5'-nucleotidase (dAMP), EC 3.1.3.89
   DAMP + H2O -> Deoxyadenosine + Phosphate  (cytosol)
   Genes: WP_065246984.1

85. Deoxyadenosine deaminase, EC 3.5.4.4
   Deoxyadenosine + H+ + H2O -> Deoxyinosine + Ammonium  (cytosol)
   Genes: WP_065247365.1 or WP_065248533.1

86. Ribonucleoside triphosphate reductase  GTP, EC 1.17.4.2
   GTP + Reduced thioredoxin -> DGTP + H2O + Oxidized thioredoxin  (cytosol)
   Genes: WP_065247274.1

87. DTMP kinase, EC 2.7.4.9
   ATP + DTMP <-> ADP + DTDP  (cytosol)
   Genes: WP_065248428.1

88. Nucleoside-diphosphate kinase (ATP:dTDP), EC 2.7.4.6
   ATP + DTDP <-> ADP + DTTP  (cytosol)
   Genes: WP_065248271.1

89. Nucleoside triphosphate pyrophosphorylase (dttp), EC 3.6.1.19
   DTTP + H2O -> DTMP + H+ + Diphosphate  (cytosol)
   Genes: WP_065248724.1

90. 5'-nucleotidase (dTMP), EC 3.1.3.89
   DTMP + H2O -> Phosphate + Thymidine  (cytosol)
   Genes: WP_065246984.1

91. Thymidine kinase (ATP:thymidine), EC 2.7.1.21
   ATP + Thymidine -> ADP + DTMP + H+  (cytosol)
   Genes: WP_016664435.1

Genes: WP_065246984.1, WP_065247365.1, WP_065248533.1, WP_065247401.1, WP_065247698.1, WP_065247272.1, WP_065247028.1, WP_065247103.1, WP_065248152.1, WP_065247839.1, WP_065248365.1, WP_065247875.1, WP_065248416.1, WP_065248428.1, WP_016664435.1, WP_065247600.1, WP_065248724.1, WP_082991107.1, WP_065248728.1, WP_065247483.1, WP_065248718.1, WP_065248271.1, WP_082991111.1, WP_065247166.1, WP_065248780.1, WP_065248082.1, WP_082991214.1, WP_065247745.1, WP_065248148.1, WP_065248337.1, WP_065248345.1, WP_065247274.1, WP_065248151.1, WP_065248248.1, WP_065247102.1, WP_065247877.1, WP_065248279.1

Subsystem: Nucleotide Salvage Pathway